OXA1L: predicted functional interactions
Reactome functional interaction network. Organism: Homo sapiens.

- OXA1L has a predicted functional interaction (classifier score) with MAIP1 (0.89), SURF1 (0.89).